# Nicotinate and nicotinamide metabolism - Oceanimonas sp. GK1
KEGG pathway oce00760
Organism: Oceanimonas sp. GK1 (Prokaryotes > Bacteria > other Gammaproteobacteria > Oceanimonas)
The steps and any description are KEGG's general ones. This genome's genes are matched to them by orthology.
Class: Metabolism > Metabolism of cofactors and vitamins

## NAD biosynthesis, aspartate => quinolinate => NAD (module M00115, complete in this genome)
(1) L-Aspartate => Iminoaspartate. L-Aspartate + Oxygen <=> Iminoaspartate + Hydrogen peroxide (R00481, EC 1.4.3.16). Catalysed by L-aspartate oxidase: GU3_04595.
(2) Iminoaspartate => Quinolinate. Quinolinate + 2 H2O + Orthophosphate <=> Iminoaspartate + Glycerone phosphate (R04292, EC 2.5.1.72). Catalysed by quinolinate synthase: GU3_12455.
(3) Quinolinate => Nicotinate D-ribonucleotide. Nicotinate D-ribonucleotide + Diphosphate + CO2 <=> Quinolinate + 5-Phospho-alpha-D-ribose 1-diphosphate (R03348, EC 2.4.2.19). Catalysed by nicotinate-nucleotide pyrophosphorylase (carboxylating): GU3_15365.
(4) Nicotinate D-ribonucleotide <=> Deamino-NAD+. ATP + Nicotinate D-ribonucleotide <=> Diphosphate + Deamino-NAD+ (R03005, EC 2.7.7.18). Catalysed by nicotinate-nucleotide adenylyltransferase: GU3_06150.
(5) Deamino-NAD+ => NAD+. ATP + Deamino-NAD+ + L-Glutamine + H2O <=> AMP + Diphosphate + NAD+ + L-Glutamate (R00257, EC 6.3.5.1). Catalysed by NAD+ synthase (glutamine-hydrolysing): GU3_04820.

## Further reactions
- Maleamate => Maleic acid. Maleic acid + Ammonia <=> Maleamate + H2O (R03540, EC 3.5.1.107). Catalysed by maleamate amidohydrolase: GU3_07735.
- Maleic acid <=> Fumarate (R01087, EC 5.2.1.1). Catalysed by maleate isomerase: GU3_08030, GU3_08375.
- Succinate semialdehyde => Succinate. Succinate semialdehyde + NAD+ + H2O <=> Succinate + NADH + H+ (R00713, EC 1.2.1.16). Catalysed by succinate-semialdehyde dehydrogenase / glutarate-semialdehyde dehydrogenase: GU3_05615, GU3_14155, GU3_15845.
- Succinate semialdehyde => Succinate. Succinate semialdehyde + NADP+ + H2O <=> Succinate + NADPH + H+ (R00714, EC 1.2.1.16, 1.2.1.79). Catalysed by succinate-semialdehyde dehydrogenase / glutarate-semialdehyde dehydrogenase: GU3_05615, GU3_14155, GU3_15845.
- Nicotinate D-ribonucleotide <=> Nicotinate. Nicotinate D-ribonucleotide + Diphosphate + ADP + Orthophosphate <=> Nicotinate + 5-Phospho-alpha-D-ribose 1-diphosphate + ATP + H2O + H+ (R01724, EC 6.3.4.21). Catalysed by nicotinate phosphoribosyltransferase: GU3_14490.
- Nicotinate D-ribonucleotide => Nicotinate D-ribonucleoside. Nicotinate D-ribonucleotide + H2O <=> Nicotinate D-ribonucleoside + Orthophosphate (R03346, EC 3.1.3.5). Catalysed by 5'-nucleotidase: GU3_08840; 5'-nucleotidase: GU3_09540; 5'/3'-nucleotidase: surE (GU3_15110).
- Nicotinate D-ribonucleoside <=> Nicotinate. Nicotinate D-ribonucleoside + Orthophosphate <=> Nicotinate + alpha-D-Ribose 1-phosphate + H+ (R02295, EC 2.4.2.1). Catalysed by purine-nucleoside phosphorylase: deoD (GU3_05050).
- Deamino-NAD+ => Nicotinate D-ribonucleotide. Deamino-NAD+ + H2O <=> AMP + Nicotinate D-ribonucleotide (R03004, EC 3.6.1.9). Catalysed by nucleoside triphosphate diphosphatase: GU3_04665.
- Nicotinamide => Nicotinate. Nicotinamide + H2O <=> Nicotinate + Ammonia (R01268, EC 3.5.1.19). Catalysed by nicotinamidase/pyrazinamidase: GU3_14485.
- NAD+ => Nicotinamide D-ribonucleotide. NAD+ + H2O <=> AMP + Nicotinamide D-ribonucleotide (R00103, EC 3.6.1.9). Catalysed by nucleoside triphosphate diphosphatase: GU3_04665.
- Nicotinamide D-ribonucleotide <=> NAD+. ATP + Nicotinamide D-ribonucleotide <=> Diphosphate + NAD+ (R00137, EC 2.7.7.18). Catalysed by nicotinate-nucleotide adenylyltransferase: GU3_06150.
- NAD+ => NADP+. ATP + NAD+ <=> ADP + NADP+ (R00104, EC 2.7.1.23). Catalysed by NAD+ kinase: ppnK (GU3_07215).
- NAD+ => Nicotinamide. NAD+ + Histone N6-acetyl-L-lysine + H2O <=> Nicotinamide + Histone-L-lysine + O-Acetyl-ADP-ribose + H+ (R10633, EC 2.3.1.286). Catalysed by NAD-dependent protein deacetylase/lipoamidase: GU3_10190.
- NAD+ => Nicotinamide. NAD+ + Protein N6-acetyl-L-lysine + H2O <=> Nicotinamide + Protein lysine + O-Acetyl-ADP-ribose + H+ (R10634, EC 2.3.1.286). Catalysed by NAD-dependent protein deacetylase/lipoamidase: GU3_10190.
- NAD+ <=> NADP+. NADPH + NAD+ + H+ <=> NADP+ + NADH + H+ (R13176, EC 7.1.1.1). Catalysed by proton-translocating NAD(P)+ transhydrogenase subunit alpha: pntA (GU3_04965); proton-translocating NAD(P)+ transhydrogenase subunit beta: pntB (GU3_04970).
- Nicotinamide D-ribonucleotide => Nicotinate D-ribonucleotide. Nicotinamide D-ribonucleotide + H2O <=> Nicotinate D-ribonucleotide + Ammonia (R02322, EC 3.5.1.42). Catalysed by nicotinamide-nucleotide amidase: GU3_15080.
- Nicotinamide D-ribonucleotide => Nicotinamide-beta-riboside. Nicotinamide D-ribonucleotide + H2O <=> Nicotinamide-beta-riboside + Orthophosphate (R02323, EC 3.1.3.5). Catalysed by 5'-nucleotidase: GU3_08840; 5'-nucleotidase: GU3_09540; 5'/3'-nucleotidase: surE.
- Nicotinamide-beta-riboside <=> Nicotinamide. Nicotinamide-beta-riboside + Orthophosphate <=> Nicotinamide + alpha-D-Ribose 1-phosphate (R02294, EC 2.4.2.1). Catalysed by purine-nucleoside phosphorylase: deoD.

## Compounds on the reference map, across all species
NAD+; NADP+; Pyruvate; Succinate; L-Aspartate; Glycerone phosphate; Fumarate; Nicotinamide; Propanoate; Succinate semialdehyde; Nicotinate; 4-Aminobutanoate; Nicotinamide D-ribonucleotide; Nicotine; Deamino-NAD+; 2,3-Dimethylmaleate; 6-Hydroxynicotinate; (S)-6-Hydroxynicotine; 2,5-Dihydroxypyridine; Nicotinate D-ribonucleotide; 6-Hydroxypseudooxynicotine; Maleic acid; Maleamate; Methylitaconate; 1-Methylnicotinamide; 2-Methyleneglutarate; (R)-6-Hydroxynicotine; 2,6-Dihydroxypyridine; Nicotinamide-beta-riboside; 2,3,6-Trihydroxypyridine; (2R,3S)-2,3-Dimethylmalate; Quinolinate; 6-Oxo-1,4,5,6-tetrahydronicotinate; Nicotinurate; Iminoaspartate; Nicotinate D-ribonucleoside; N1-Methyl-2-pyridone-5-carboxamide; N1-Methyl-4-pyridone-5-carboxamide; 1-Methylpyrrolinium; 2,6-Dihydroxynicotinate; 2,6-Dihydroxypseudooxynicotine; 4-Methylaminobutyrate; 2,6-Dihydroxy-N-methylmyosmine; Blue pigment; 2-Formylglutarate; (R)-Nicotine; (S)-2-(Hydroxymethyl)glutarate; N-Formylmaleamic acid; 4-Oxo-1-(3-pyridyl)-1-butanone; 3-Succinoylpyridine; 6-Hydroxy-3-succinoylpyridine; Pseudooxynicotine; 3,3'-Bipyridine-2,2',5,5',6,6'-hexol; 5-(N-Methyl-4,5-dihydro-1H-pyrrol-2-yl)pyridin-2-ol; N-Methylmyosmine

## Modules complete in this genome
- NAD biosynthesis, aspartate => quinolinate => NAD (M00115)

## Related pathways
- Citrate cycle (TCA cycle); Alanine, aspartate and glutamate metabolism; Tryptophan metabolism; Pyruvate metabolism; C5-Branched dibasic acid metabolism
